A KEGG organism pathway
Organism: Anaerolinea thermophila (Prokaryotes > Bacteria > Chloroflexota > Anaerolinea)
Genes are placed on KEGG's reference pathway by orthology. The organism may not use every step.

## Interactions and regulation (reference wiring, genes placed by orthology)
* iscS/ANT_07320 [iscS] activates ANT_18120 [TST]/ANT_27870 [TST].
* moaD_moaE group (moaD_moaE, ANT_03480 [moaD], ANT_17200 [moaD], ANT_05630 [moaD]) binds moeB.
* moaD_moaE group activates moaD_moaE.
* iscS/ANT_07320 [iscS] activates moeB.

## Genes
* iscS (ANT_14730): cysteine desulfurase [K04487; EC 2.8.1.7]
* ANT_07320: putative cysteine desulfurase [K04487; EC 2.8.1.7]
* ANT_18120: putative sulfurtransferase [K01011; EC 2.8.1.1, 2.8.1.2]
* ANT_27870: thiosulfate sulfurtransferase [K01011; EC 2.8.1.1, 2.8.1.2]
* trmU (ANT_14740): putative tRNA (5-methylaminomethyl-2-thiouridylate)-methyltransferase [K00566; EC 2.8.1.13]
* moaA (ANT_19830): molybdenum cofactor biosynthesis protein A [K03639; EC 4.1.99.22]
* ANT_03480: hypothetical protein [K03636]
* ANT_17200: hypothetical protein [K03636]
* ANT_05630: hypothetical protein [K03636]
* moaD_moaE (ANT_22470): putative molybdenum cofactor biosynthesis protein D/E [K21142; EC 2.8.1.12]
* moeB (ANT_14060): putative molybdopterin synthase sulfurylase MoeB [K21147; EC 2.7.7.80, 2.7.7.-, 2.8.1.11, 2.8.1.-]
* moaC (ANT_22480): molybdenum cofactor biosynthesis protein C [K03637; EC 4.6.1.17]
* ANT_13050: hypothetical protein [K03154]

This pathway is Sulfur relay system - Anaerolinea thermophila.
KEGG pathway atm04122
Class: Genetic Information Processing > Folding, sorting and degradation
